One subsystem of EMBL GEMs Corynebacterium singulare IBS B52218, a genome-scale metabolic model of Corynebacterium singulare IBS B52218: 14 reactions and 15 genes.
The model file names no subsystems; reactions are grouped by the subsystem or pathway that their identifiers have in BiGG, VMH, KEGG or MetaCyc, so a group may be only a fragment of its pathway.

1. Phosphoribosylpyrophosphate synthetase, EC 2.7.6.1
   ATP + Alpha-D-Ribose 5-phosphate ⇌ AMP + H+ + 5-Phospho-alpha-D-ribose 1-diphosphate  (cytosol)
   Genes: WP_042530161.1

2. ATP phosphoribosyltransferase, EC 2.4.2.17
   ATP + 5-Phospho-alpha-D-ribose 1-diphosphate → Diphosphate + 1-(5-Phosphoribosyl)-ATP  (cytosol)
   Genes: WP_042530832.1

3. Phosphoribosyl-ATP pyrophosphatase, EC 3.6.1.31
   H2O + 1-(5-Phosphoribosyl)-ATP → H+ + Diphosphate + 1-(5-Phosphoribosyl)-AMP  (cytosol)
   Genes: WP_042530830.1

4. Phosphoribosyl-AMP cyclohydrolase, EC 3.5.4.19
   H2O + 1-(5-Phosphoribosyl)-AMP → 1-(5-Phosphoribosyl)-5-[(5-phosphoribosylamino)methylideneamino]imidazole-4-carboxamide  (cytosol)
   Genes: WP_084226189.1

5. 1-(5-phosphoribosyl)-5-[(5-phosphoribosylamino)methylideneamino)imidazole-4-carboxamide isomerase, EC 5.3.1.16
   1-(5-Phosphoribosyl)-5-[(5-phosphoribosylamino)methylideneamino]imidazole-4-carboxamide ⇌ 5-[(5-phospho-1-deoxyribulos-1-ylamino)methylideneamino]-1-(5-phosphoribosyl)imidazole-4-carboxamide  (cytosol)
   Genes: WP_042531462.1

6. Imidazole-glycerol-3-phosphate synthase, EC 4.1.3.-
   L-Glutamine + 5-[(5-phospho-1-deoxyribulos-1-ylamino)methylideneamino]-1-(5-phosphoribosyl)imidazole-4-carboxamide → 5-Amino-1-(5-Phospho-D-ribosyl)imidazole-4-carboxamide + D-erythro-1-(Imidazol-4-yl)glycerol 3-phosphate + L-Glutamate + H+  (cytosol)
   Genes: WP_042531458.1

7. Imidazoleglycerol-phosphate dehydratase, EC 4.2.1.19
   D-erythro-1-(Imidazol-4-yl)glycerol 3-phosphate → H2O + 3-(Imidazol-4-yl)-2-oxopropyl phosphate  (cytosol)
   Genes: WP_042531470.1

8. Histidinol-phosphate transaminase, EC 2.6.1.9
   L-Glutamate + 3-(Imidazol-4-yl)-2-oxopropyl phosphate → 2-Oxoglutarate + L-Histidinol phosphate  (cytosol)
   Genes: WP_042528807.1 or WP_042531472.1

9. Histidinol-phosphatase, EC 3.1.3.15
   H2O + L-Histidinol phosphate → L-Histidinol + Phosphate  (cytosol)
   Genes: WP_042529915.1

10. Histidinol dehydrogenase, EC 1.1.1.23
   H2O + L-Histidinol + 2 NAD+ → 3 H+ + L-Histidine + 2 NADH  (cytosol)
   Genes: WP_042531474.1

11. Histidase r, EC 4.3.1.3
   L-Histidine → Ammonium + Urocanate  (cytosol)
   Genes: WP_042530394.1

12. Urocanase, EC 4.2.1.49
   H2O + Urocanate → 4-Imidazolone-5-propanoate  (cytosol)
   Genes: WP_042530396.1

13. Imidazolonepropionase, EC 3.5.2.7
   H2O + 4-Imidazolone-5-propanoate → H+ + N-Formimidoyl-L-glutamate  (cytosol)
   Genes: WP_042530398.1

14. Formimidoylglutamase, EC 3.5.3.8
   H+ + H2O + N-Formimidoyl-L-glutamate → L-Glutamate + Formamide  (cytosol)
   Genes: WP_042530386.1

Genes: WP_042530832.1, WP_042530386.1, WP_042530394.1, WP_042531474.1, WP_042529915.1, WP_042528807.1, WP_042531472.1, WP_042531458.1, WP_042531470.1, WP_042530398.1, WP_084226189.1, WP_042530830.1, WP_042531462.1, WP_042530161.1, WP_042530396.1

Subsystem: Histidine metabolism